EMBL GEMs Mesonia mobilis DSM 19841: genome-scale metabolic model of Mesonia mobilis DSM 19841
Built automatically with CarveMe from the RefSeq genome (Machado et al. 2018, PMID 30192979).

The model has 1333 reactions, 999 metabolites and 569 genes. Metabolites by compartment: cytosol 759, periplasm 127, extracellular space 113.
The model file names no subsystems; reactions are grouped by the subsystem or pathway that their identifiers have in BiGG, VMH, KEGG or MetaCyc, so a group may be only a fragment of its pathway.

Subsystems (reactions, genes):
- Exchange and demand reactions: 114, 0
- Cell Envelope Biosynthesis: 109, 36
- Cofactor and Prosthetic Group Biosynthesis: 105, 85
- Nucleotide Salvage Pathway: 93, 40
- Glycerophospholipid metabolism: 63, 8
- Alternate Carbon Metabolism: 59, 37
- Transport, Inner Membrane: 58, 15
- Transport, Outer Membrane Porin: 51, 4
- Lipopolysaccharide Biosynthesis / Recycling: 44, 19
- Membrane Lipid Metabolism: 42, 23
- Transport: 39, 23
- Transport, extracellular: 34, 24
- Murein Recycling: 31, 15
- Inorganic Ion Transport and Metabolism: 26, 14
- Purine and Pyrimidine Biosynthesis: 23, 20
- Glycolysis / Gluconeogenesis: 22, 25
- Methionine Metabolism: 20, 12
- Tyrosine, Tryptophan, and Phenylalanine Metabolism: 20, 20
- Valine, leucine, and isoleucine metabolism: 19, 14
- Reactions with no subsystem: 19, 15
- Arginine and proline metabolism: 18, 17
- Lysine metabolism: 16, 8
- Cysteine Metabolism: 14, 23
- Histidine metabolism: 14, 14
- Citric Acid Cycle: 13, 15
- Threonine and Lysine Metabolism: 13, 15
- Folate Metabolism: 11, 6
- Amino acids and related molecules: 10, 6
- Murein Biosynthesis: 9, 6
- 4 hydroxyphenylacetate catabolism: 8, 4
- Glycine and Serine Metabolism: 8, 10
- Lipids: 7, 7
- Transport, Outer Membrane: 7, 4
- Oxidative Phosphorylation: 7, 11
- Pentose phosphate pathway: 7, 7
- Tyrosine metabolism: 6, 4
- Alanine and Aspartate Metabolism: 6, 9
- Nitrogen metabolism: 6, 3
- Glutamate metabolism: 6, 9
- NAD Metabolism: 6, 7
- Vitamins and Cofactor Biosynthesis: 5, 3
- Pyruvate metabolism: 5, 5
- Aromatic Compounds Degradation, Toluene Pathway: 4, 2
- Nucleotide Metabolism: 4, 4
- Carbohydrates and related molecules: 4, 2
- Pyrimidine metabolism: 4, 3
- Valine, leucine and isoleucine degradation: 4, 2
- Anaplerotic Reactions: 4, 7
- Riboflavin metabolism: 3, 3
- Nucleotides and nucleic acids: 3, 3
- Lysine biosynthesis: 3, 2
- TCA cycle: 3, 4
- Amino Acid Metabolism: 3, 3
- Glycerolipid metabolism: 3, 3
- Sulfur metabolism: 3, 2
- Purine metabolism: 3, 2
- Methylglyoxal Metabolism: 3, 5
- Starch and sucrose metabolism: 3, 3
- Sterol Biosynthesis: 3, 1
- Glyoxylate and dicarboxylate metabolism: 3, 2
- Central Metabolism: 3, 6
- Glycine, serine, alanine, and threonine metabolism: 3, 2
- Fatty Acid Degradation: 2, 3
- Nucleotides: 2, 3
- Thiamine metabolism: 2, 1
- Aromatic Compounds Degradation, B Ketoadipate pathway: 2, 0
- Membrane bioenergetics: 2, 2
- Polyprenyl Metabolism: 2, 1
- Glucan Metabolism: 2, 2
- Glyoxylate Metabolism: 2, 1
- Fatty acid synthesis: 2, 2
- Laminarine Metabolism: 2, 2
- Biomass and maintenance functions: 2, 3
- Gluconeogenesis: 2, 1
- Respiration: 2, 2
- Aromatic Compound degradation: 2, 1
- Xylan Metabolism: 2, 1
- Ubiquinone and other terpenoid-quinone biosynthesis: 1, 1
- Benzoate degradation: 1, 1
- Urea cycle and metabolism of amino groups: 1, 1
- Aminosugars metabolism: 1, 0
- IMP Biosynthesis: 1, 2
- Redox Metabolism: 1, 1
- Starch metabolism: 1, 1
- Phenylalanine, tyrosine and tryptophan biosynthesis: 1, 2
- Cellulose Metabolism: 1, 0
- Transport, ABC system: 1, 0
- Alternate Carbon and Nitrogen source, Amines and Polyamines Metabolism: 1, 1
- Other Amino Acid Metabolism: 1, 1
- Fatty Acid Metabolism: 1, 0
- Folate biosynthesis: 1, 1
- UTP/CTP de novo Synthesis: 1, 1
- Phenylacetyl-CoA pathway: 1, 3
- Pyrimidine catabolism: 1, 1
- Fatty acid activation: 1, 1
- Energy Metabolism: 1, 0
- Galactose metabolism: 1, 0
- Glycine, serine and threonine metabolism: 1, 0
- One carbon pool by folate: 1, 2
- Glycogen Metabolism: 1, 1
- Calvin cycle/Pentose phosphate pathway: 1, 0
- Glutathione metabolism: 1, 1
- Butanoate metabolism: 1, 2
- Terpenoid backbone biosynthesis: 1, 1
- Fatty acid elongation: 1, 2
- Channel-type facilitator: 1, 6
- Respiratory chain: 1, 1
- 1 2 Propanediol Catabolism: 1, 0
- Wood Ljungadhl Pathway: 1, 0
- Nicotinate and nicotinamide metabolism: 1, 1
- Other: 1, 0
- Nitrite metabolism: 1, 1
- Aromatic Acid Breakdown: 1, 1
- Phenylalanine metabolism: 1, 0
- Propanoate metabolism: 1, 1
- Vitamin B6 metabolism: 1, 1
- Pyridoxine Metabolism: 1, 1
- Phosphate and sulfur: 1, 1
- Lipopolysaccharide biosynthesis: 1, 1
- Cofactor and Prosthetic Group Metabolism: 1, 3
- Aminosugar metabolism: 1, 1

Biomass reaction Biomass reaction: 0.000215957 10-Formyltetrahydrofolate + 0.497466 L-Alanine + 0.000215957 S-Adenosyl-L-methionine + 0.286451 L-Arginine + 0.233442 L-Asparagine + 0.233442 L-Aspartate + 52.4155 ATP + 0.00504062 Calcium + 0.00504062 Chloride + 0.000557809 Coenzyme A + 9.68419e-05 Co2+ + 0.129292 CTP + 0.000686609 Cu2+ + 0.0886878 L-Cysteine + 0.0253397 DATP + 0.0261638 DCTP + 0.0261638 DGTP + 0.0253397 DTTP + 0.000215957 Flavin adenine dinucleotide oxidized + 0.00650293 Fe2+ + 0.00756142 Fe3+ + 0.254849 L-Glutamine + 0.254849 L-Glutamate + 0.59329 Glycine + 0.208303 GTP + 47.0666 H2O + 0.0917461 L-Histidine + 0.281354 L-Isoleucine + 0.189029 Potassium + 0.436303 L-Leucine + 0.332324 L-Lysine + 0.148832 L-Methionine + 0.00840103 Magnesium + 0.000215957 5,10-Methylenetetrahydrofolate + 0.000669178 Mn2+ + 9.68419e-05 Menaquinol 8 + 0.00177318 Nicotinamide adenine dinucleotide + 0.000432883 Nicotinamide adenine dinucleotide phosphate + 0.179414 L-Phenylalanine + 0.214074 L-Proline + 0.000215957 Pyridoxal 5'-phosphate + 0.000215957 Riboflavin + 0.208977 L-Serine + 0.004201 Sulfate + 0.000215957 5,6,7,8-Tetrahydrofolate + 0.000215957 Thiamine diphosphate + 0.245675 L-Threonine + 0.0550478 L-Tryptophan + 0.133541 L-Tyrosine + 0.0968419 Undecaprenyl-diphospho-N-acetylmuramoyl-(N-acetylglucosamine)-L-ala-D-glu-meso-2,6-diaminopimeloyl-D-ala-D-ala + 0.139553 UTP + 0.409798 L-Valine + 0.000330231 Zinc => 52.2462 ADP + 52.2462 H+ + 52.242 Phosphate + 0.749462 Diphosphate